Pathway: Pyrimidine metabolism - Streptococcus porcinus
KEGG pathway spoc00240
Organism: Streptococcus porcinus (Prokaryotes > Bacteria > Bacilli > Streptococcus)
Projected from a reference pathway through KEGG orthologs, so not all of it need apply to this organism.
Class: Metabolism > Nucleotide metabolism

## Pyrimidine deoxyribonucleotide biosynthesis, UDP => dTTP (module M00938, complete in this genome)
(1) UDP => dUDP. dUDP + Thioredoxin disulfide + H2O <=> Thioredoxin + UDP (R02018, EC 1.17.4.1). Catalysed by ribonucleoside-diphosphate reductase alpha chain: nrdE.2 (NCTC10925_00603); ribonucleoside-diphosphate reductase beta chain: nrdF1 (NCTC10925_00602).
(2) dUDP <=> dUTP. ATP + dUDP <=> ADP + dUTP (R02331, EC 2.7.4.6). Catalysed by nucleoside-diphosphate kinase: ndk (NCTC10925_00786).
(3) dUTP => dUMP. dUTP + H2O <=> dUMP + Diphosphate (R02100, EC 3.6.1.23). Catalysed by dUTP diphosphatase: dut (NCTC10925_01788).
(4) dUMP => dTMP. dUMP + 5,10-Methylenetetrahydrofolate <=> Dihydrofolate + dTMP (R02101, EC 2.1.1.45). Catalysed by thymidylate synthase: thyA (NCTC10925_01056).
(5) dTMP => dTDP. ATP + dTMP <=> ADP + dTDP (R02094, EC 2.7.4.9). Catalysed by dTMP kinase: tmk (NCTC10925_01411).
(6) dTDP <=> dTTP. ATP + dTDP <=> ADP + dTTP (R02093, EC 2.7.4.6). Catalysed by nucleoside-diphosphate kinase: ndk.

## Pyrimidine ribonucleotide biosynthesis, UMP => UDP/UTP,CDP/CTP (module M00052, complete in this genome)
(1) UMP <=> UDP. ATP + UMP <=> ADP + UDP (R00158, EC 2.7.4.22). Catalysed by uridylate kinase: pyrH (NCTC10925_01365).
(2) UDP <=> UTP. ATP + UDP <=> ADP + UTP (R00156, EC 2.7.4.6). Catalysed by nucleoside-diphosphate kinase: ndk.
(3) UTP => CTP. ATP + UTP + Ammonia <=> ADP + Orthophosphate + CTP (R00571, EC 6.3.4.2). Catalysed by CTP synthase: pyrG (NCTC10925_00387). Alternatively: ATP + UTP + L-Glutamine + H2O <=> ADP + Orthophosphate + CTP + L-Glutamate (R00573, EC 6.3.4.2). Catalysed by CTP synthase: pyrG.
(4) CTP <=> CDP. ATP + CDP <=> ADP + CTP (R00570, EC 2.7.4.6). Catalysed by nucleoside-diphosphate kinase: ndk.

## Deoxyribonucleotide biosynthesis, ADP/GDP/CDP/UDP => dATP/dGTP/dCTP/dUTP (module M00053, complete in this genome)
(1) ADP => dADP. dADP + Thioredoxin disulfide + H2O <=> Thioredoxin + ADP (R02017, EC 1.17.4.1). Catalysed by ribonucleoside-diphosphate reductase alpha chain: nrdE.2; ribonucleoside-diphosphate reductase beta chain: nrdF1.
(2) dADP => dATP. ATP + dADP <=> ADP + dATP (R01137, EC 2.7.4.6). Catalysed by nucleoside-diphosphate kinase: ndk.
(3) New starting compound: GDP => dGDP. dGDP + Thioredoxin disulfide + H2O <=> GDP + Thioredoxin (R02019, EC 1.17.4.1). Catalysed by ribonucleoside-diphosphate reductase alpha chain: nrdE.2; ribonucleoside-diphosphate reductase beta chain: nrdF1.
(4) dGDP => dGTP. ATP + dGDP <=> ADP + dGTP (R01857, EC 2.7.4.6). Catalysed by nucleoside-diphosphate kinase: ndk.
(5) New starting compound: CDP => dCDP. dCDP + Thioredoxin disulfide + H2O <=> Thioredoxin + CDP (R02024, EC 1.17.4.1). Catalysed by ribonucleoside-diphosphate reductase alpha chain: nrdE.2; ribonucleoside-diphosphate reductase beta chain: nrdF1.
(6) dCDP <=> dCTP. ATP + dCDP <=> ADP + dCTP (R02326, EC 2.7.4.6). Catalysed by nucleoside-diphosphate kinase: ndk.
(7) New starting compound: UDP => dUDP. Reaction R02018 (nrdE.2, nrdF1), as in step 1 of module M00938.
(8) dUDP <=> dUTP. Reaction R02331 (ndk), as in step 2 of module M00938.

## Further reactions
  Orotate + 5-Phospho-alpha-D-ribose 1-diphosphate <=> Orotidine 5'-phosphate. Orotidine 5'-phosphate + Diphosphate <=> Orotate + 5-Phospho-alpha-D-ribose 1-diphosphate (R01870, EC 2.4.2.10). Catalysed by orotate phosphoribosyltransferase: pyrE (NCTC10925_00837).
  Orotidine 5'-phosphate => UMP. Orotidine 5'-phosphate <=> UMP + CO2 (R00965, EC 4.1.1.23). Catalysed by orotidine-5'-phosphate decarboxylase: pyrF (NCTC10925_00836).
  3-Oxopropanoate => 3-Hydroxypropanoate. 3-Hydroxypropanoate + NADP+ <=> 3-Oxopropanoate + NADPH + H+ (R09289, EC 1.1.1.-). Catalysed by 3-hydroxy acid dehydrogenase / malonic semialdehyde reductase: ydfG (NCTC10925_00994).
  Uracil => UMP. UMP + Diphosphate <=> Uracil + 5-Phospho-alpha-D-ribose 1-diphosphate (R00966, EC 2.4.2.9). Catalysed by uracil phosphoribosyltransferase: upp (NCTC10925_01421); pyrimidine operon attenuation protein / uracil phosphoribosyltransferase: pyrR (NCTC10925_01091).
  UMP => Uridine. UMP + H2O <=> Uridine + Orthophosphate (R00963, EC 3.1.3.-). Catalysed by pyrimidine 5'-nucleotidase: yfnB_1 (NCTC10925_00805).
  Uridine => UMP. ATP + Uridine <=> ADP + UMP (R00964, EC 2.7.1.48). Catalysed by uridine kinase: urk (NCTC10925_00610).
  Uridine => UMP. UTP + Uridine <=> UDP + UMP (R00967). Catalysed by uridine kinase: urk.
  Uridine => UMP. GTP + Uridine <=> GDP + UMP (R00968, EC 2.7.1.48). Catalysed by uridine kinase: urk.
  Uridine => UMP. ITP + Uridine <=> IDP + UMP (R00970). Catalysed by uridine kinase: urk.
  Uridine <=> Uracil. Uridine + Orthophosphate <=> Uracil + alpha-D-Ribose 1-phosphate (R01876, EC 2.4.2.2). Catalysed by pyrimidine-nucleoside phosphorylase: deoA (NCTC10925_00908).
  Uridine => UMP. dGTP + Uridine <=> dGDP + UMP (R01880). Catalysed by uridine kinase: urk.
  Uridine => UMP. dTTP + Uridine <=> dTDP + UMP (R02097). Catalysed by uridine kinase: urk.
  Uridine => UMP. dCTP + Uridine <=> dCDP + UMP (R02327). Catalysed by uridine kinase: urk.
  Uridine => UMP. dUTP + Uridine <=> dUDP + UMP (R02332). Catalysed by uridine kinase: urk.
  dUMP => dUDP. ATP + dUMP <=> ADP + dUDP (R02098, EC 2.7.4.9). Catalysed by dTMP kinase: tmk.
  dUMP => Deoxyuridine. dUMP + H2O <=> Deoxyuridine + Orthophosphate (R02102, EC 3.1.3.-). Catalysed by pyrimidine 5'-nucleotidase: yfnB_1.
  Deoxyuridine => dUMP. ATP + Deoxyuridine <=> ADP + dUMP (R02099, EC 2.7.1.21). Catalysed by thymidine kinase: tdk (NCTC10925_00983).
  Deoxyuridine <=> Uracil. Deoxyuridine + Orthophosphate <=> Uracil + 2-Deoxy-D-ribose 1-phosphate (R02484, EC 2.4.2.2). Catalysed by pyrimidine-nucleoside phosphorylase: deoA.
  dTMP => Thymidine. dTMP + H2O <=> Thymidine + Orthophosphate (R01569, EC 3.1.3.-). Catalysed by pyrimidine 5'-nucleotidase: yfnB_1.
  Thymidine => dTMP. ATP + Thymidine <=> ADP + dTMP (R01567, EC 2.7.1.21). Catalysed by thymidine kinase: tdk.
  Thymidine <=> Thymine + 2-Deoxy-D-ribose 1-phosphate. Thymidine + Orthophosphate <=> Thymine + 2-Deoxy-D-ribose 1-phosphate (R01570, EC 2.4.2.2). Catalysed by pyrimidine-nucleoside phosphorylase: deoA.
  UTP => dUTP. UTP + Formate <=> dUTP + CO2 + H2O (R11635, EC 1.1.98.6). Catalysed by ribonucleoside-triphosphate reductase (formate): nrdD_2 (NCTC10925_01872).
  Cytosine <=> Cytidine. Cytidine + Orthophosphate <=> Cytosine + alpha-D-Ribose 1-phosphate (R02296, EC 2.4.2.2). Catalysed by pyrimidine-nucleoside phosphorylase: deoA.
  Cytidine => CMP. ATP + Cytidine <=> ADP + CMP (R00513, EC 2.7.1.48). Catalysed by uridine kinase: urk.
  CMP => Cytidine. CMP + H2O <=> Cytidine + Orthophosphate (R00511, EC 3.1.3.-). Catalysed by pyrimidine 5'-nucleotidase: yfnB_1.
  Cytidine => CMP. UTP + Cytidine <=> UDP + CMP (R00516). Catalysed by uridine kinase: urk.
  CMP <=> CDP. ATP + CMP <=> ADP + CDP (R00512, EC 2.7.4.25). Catalysed by CMP/dCMP kinase: cmk (NCTC10925_01115).
  dCMP => dUMP. dCMP + H2O <=> dUMP + Ammonia (R01663, EC 3.5.4.12). Catalysed by dCMP deaminase: comEB (NCTC10925_01660).
  dCMP => Deoxycytidine. dCMP + H2O <=> Deoxycytidine + Orthophosphate (R01664, EC 3.1.3.-). Catalysed by pyrimidine 5'-nucleotidase: yfnB_1.
  dCMP <=> dCDP. ATP + dCMP <=> ADP + dCDP (R01665, EC 2.7.4.25). Catalysed by CMP/dCMP kinase: cmk.
  2'-Deoxy-5-hydroxymethylcytidine-5'-diphosphate => 2'-Deoxy-5-hydroxymethylcytidine-5'-triphosphate. 2'-Deoxy-5-hydroxymethylcytidine-5'-diphosphate + ATP <=> 2'-Deoxy-5-hydroxymethylcytidine-5'-triphosphate + ADP (R00139, EC 2.7.4.6). Catalysed by nucleoside-diphosphate kinase: ndk.
  Deoxycytidine => Deoxyuridine. Deoxycytidine + H2O <=> Deoxyuridine + Ammonia (R02485, EC 3.5.4.5). Catalysed by cytidine deaminase: cdd (NCTC10925_00910).
  Cytidine => CMP. GTP + Cytidine <=> GDP + CMP (R00517, EC 2.7.1.48). Catalysed by uridine kinase: urk.
  Cytidine => CMP. dATP + Cytidine <=> dADP + CMP (R01548). Catalysed by uridine kinase: urk.
  Cytidine => Uridine. Cytidine + H2O <=> Uridine + Ammonia (R01878, EC 3.5.4.5). Catalysed by cytidine deaminase: cdd.
  Cytidine => CMP. dGTP + Cytidine <=> dGDP + CMP (R02091). Catalysed by uridine kinase: urk.
  Cytidine => CMP. dCTP + Cytidine <=> dCDP + CMP (R02371). Catalysed by uridine kinase: urk.
  Cytidine => CMP. dUTP + Cytidine <=> dUDP + CMP (R02372). Catalysed by uridine kinase: urk.
  CTP => dCTP. CTP + Formate <=> dCTP + CO2 + H2O (R11636, EC 1.1.98.6). Catalysed by ribonucleoside-triphosphate reductase (formate): nrdD_2.
  2',3'-Cyclic UMP => 3'-UMP. 2',3'-Cyclic UMP + H2O <=> 3'-UMP (R03538, EC 3.1.4.16). Catalysed by 2',3'-cyclic-nucleotide 2'-phosphodiesterase / 3'-nucleotidase: yfkN_1 (NCTC10925_00305).
  3'-UMP => Uridine. 3'-UMP + H2O <=> Uridine + Orthophosphate (R01877, EC 3.1.3.6). Catalysed by 2',3'-cyclic-nucleotide 2'-phosphodiesterase / 3'-nucleotidase: yfkN_1.
  2',3'-Cyclic CMP => 3'-CMP. 2',3'-Cyclic CMP + H2O <=> 3'-CMP (R03929, EC 3.1.4.16). Catalysed by 2',3'-cyclic-nucleotide 2'-phosphodiesterase / 3'-nucleotidase: yfkN_1.
  3'-CMP => Cytidine. 3'-CMP + H2O <=> Cytidine + Orthophosphate (R02370, EC 3.1.3.6). Catalysed by 2',3'-cyclic-nucleotide 2'-phosphodiesterase / 3'-nucleotidase: yfkN_1.

## Modules complete in this genome
  Pyrimidine ribonucleotide biosynthesis, UMP => UDP/UTP,CDP/CTP (M00052)
  Deoxyribonucleotide biosynthesis, ADP/GDP/CDP/UDP => dATP/dGTP/dCTP/dUTP (M00053)
  Pyrimidine deoxyribonucleotide biosynthesis, UDP => dTTP (M00938)
